One subsystem of EMBL GEMs Petrimonas mucosa, a genome-scale metabolic model of Petrimonas mucosa: 6 reactions and 2 genes.
The model file names no subsystems; reactions are grouped by the subsystem or pathway that their identifiers have in BiGG, VMH, KEGG or MetaCyc, so a group may be only a fragment of its pathway.

1. 4 hydroxyphenylacetate 3 monooxygenase FADH2, EC 1.14.14.9
   FADH2 + O2 + 4-Hydroxyphenylacetate -> FAD + H2O + 3-4-Dihydroxyphenylacetate  (cytosol)

2. 3 4 dihydroxyphenylacetate 2 3 dioxygenase, EC 1.13.11.15
   O2 + 3-4-Dihydroxyphenylacetate -> H+ + 2-Hydroxy-5-carboxymethylmuconate-Semialdehyde  (cytosol)

3. 5 carboxymethyl 2 hydroxymuconate delta isomerase, EC 5.3.3.10
   5-Carboxymethyl-2-hydroxymuconate -> 5-Carboxy-2-oxohept-3-enedioate  (cytosol)
   Genes: WP_071136770.1

4. 5 carboxy 2 oxohept 3 enedioate decarboxylation
   H+ + 5-Carboxy-2-oxohept-3-enedioate -> CO2 + 2-Hydroxyhepta-2-4-dienedioate  (cytosol)
   Genes: WP_071136013.1

5. 2hh24dd hydratase
   H2O + 2-Hydroxyhepta-2-4-dienedioate -> 4-Hydroxy-2-ketopimelate  (cytosol)

6. 4h2kpi Lyase, EC 4.1.2.52
   4-Hydroxy-2-ketopimelate -> Pyruvate + Succinic semialdehyde  (cytosol)

Genes: WP_071136770.1, WP_071136013.1

Subsystem: 4 hydroxyphenylacetate catabolism